Organism: Acinetobacter qingfengensis. Proteins placed by automatic annotation (unreviewed entries).

Sub-pathway: protein N(6)-(lipoyl)lysine from octanoyl-[acyl-carrier-protein]
Step 1 of 2: lipoyl(octanoyl) transferase (EC 2.3.1.181). Genes: lipB (BJI46_00795, A0A1E7RFP9)
  octanoyl-[ACP] + L-lysyl-[protein] = N(6)-octanoyl-L-lysyl-[protein] + holo-[ACP] + H(+) [RHEA:17665]
Step 2 of 2: lipoyl synthase (EC 2.8.1.8). Genes: lipA (BJI46_09970, A0A1E7RDL8), lipA (BJI46_08505, A0A1E7REJ7)
  [[Fe-S] cluster scaffold protein carrying a second [4Fe-4S](2+) cluster] + N(6)-octanoyl-L-lysyl-[protein] + 2 oxidized [2Fe-2S]-[ferredoxin] + 2 S-adenosyl-L-methionine + 4 H(+) = [[Fe-S] cluster scaffold protein] + N(6)-[(R)-dihydrolipoyl]-L-lysyl-[protein] + 4 Fe(3+) + 2 hydrogen sulfide + 2 5'-deoxyadenosine + 2 L-methionine + 2 reduced [2Fe-2S]-[ferredoxin] [RHEA:16585]

Pathway: protein lipoylation via endogenous pathway (protein modification) in Acinetobacter qingfengensis.
